Phvul.009G025400 targets
Phaseolus vulgaris, PlantRegMap

Method: promoter motif matches that lie in conserved elements or pass the FunTFBS conservation filter

Targets with a functional binding site (FunTFBS) (5):
Phvul.003G118200 Phvul.004G141500 Phvul.006G190400 Phvul.011G152000 Phvul.006G098500

Targets with a motif in a conserved element (36):
Phvul.002G292600, Phvul.004G005000, Phvul.011G117300, Phvul.002G126900, Phvul.003G014200, Phvul.003G177900, Phvul.008G053300, Phvul.009G194200, Phvul.002G016600, Phvul.004G061700, Phvul.002G194200, Phvul.002G325100, Phvul.L004200, Phvul.011G212400, Phvul.002G034400, Phvul.004G035100, Phvul.008G052000, Phvul.002G175800, Phvul.009G114100, Phvul.001G226500, Phvul.001G093700, Phvul.008G012500, Phvul.009G091100, Phvul.005G071900, Phvul.009G222600,
Phvul.010G133500, Phvul.006G022900, Phvul.004G126300, Phvul.002G137300, Phvul.002G202500, Phvul.001G250000, Phvul.010G079800, Phvul.007G071500, Phvul.005G069600, Phvul.004G059000, Phvul.010G071100
